Organism: Methylobacillus rhizosphaerae. Proteins placed by automatic annotation (unreviewed entries).

Sub-pathway: L-valine from pyruvate
Step 1 of 4: acetolactate synthase (EC 2.2.1.6). Genes: SAMN05192560_0422 (A0A238Y3V4), SAMN05192560_0421 (A0A238Y551)
  2 pyruvate + H(+) = (2S)-2-acetolactate + CO2 [RHEA:25249]
Step 2 of 4: ketol-acid reductoisomerase (NADP(+)) (EC 1.1.1.86); ketol-acid reductoisomerase [NAD(P)(+)] (EC 1.1.1.383). Genes: ilvC (SAMN05192560_0420, A0A238Y468)
  (2R)-2,3-dihydroxy-3-methylbutanoate + NADP(+) = (2S)-2-acetolactate + NADPH + H(+) [RHEA:22068]
  (2R,3R)-2,3-dihydroxy-3-methylpentanoate + NADP(+) = (S)-2-ethyl-2-hydroxy-3-oxobutanoate + NADPH + H(+) [RHEA:13493]
Step 3 of 4: dihydroxy-acid dehydratase (EC 4.2.1.9). Genes: ilvD (SAMN05192560_1696, A0A239A5M5)
  (2R)-2,3-dihydroxy-3-methylbutanoate = 3-methyl-2-oxobutanoate + H2O [RHEA:24809]
  (2R,3R)-2,3-dihydroxy-3-methylpentanoate = (S)-3-methyl-2-oxopentanoate + H2O [RHEA:27694]
Step 4 of 4: branched-chain-amino-acid transaminase (EC 2.6.1.42). Genes: ilvE (SAMN05192560_1777, A0A239ABI1)
  L-leucine + 2-oxoglutarate = 4-methyl-2-oxopentanoate + L-glutamate [RHEA:18321]
  L-valine + 2-oxoglutarate = 3-methyl-2-oxobutanoate + L-glutamate [RHEA:24813]
  L-isoleucine + 2-oxoglutarate = (S)-3-methyl-2-oxopentanoate + L-glutamate [RHEA:24801]

Pathway: L-valine biosynthesis (amino-acid biosynthesis) in Methylobacillus rhizosphaerae.
